Motor proteins - Camelus ferus (Wild Bactrian camel)
KEGG pathway cfr04814
Organism: Camelus ferus (Wild Bactrian camel) (Eukaryotes > Animals > Mammals > Artiodactyla)
Projected from a reference pathway through KEGG orthologs, so not all of it need apply to this organism.
Class: Cellular Processes > Cell motility

## Genes
  DYNC1H1 (102519680): cytoplasmic dynein 1 heavy chain 1 [K10413]
  DYNC2H1 (102515854): LOW QUALITY PROTEIN: cytoplasmic dynein 2 heavy chain 1 [K10414]
  DYNC1I1 (102518003): cytoplasmic dynein 1 intermediate chain 1 isoform X1 [K10415]
  DYNC1I2 (102520357): cytoplasmic dynein 1 intermediate chain 2 isoform X6 [K10415]
  DYNC1LI2 (102512192): cytoplasmic dynein 1 light intermediate chain 2 [K10416]
  DYNC1LI1 (102518349): cytoplasmic dynein 1 light intermediate chain 1 [K10416]
  DYNC2LI1 (102504780): cytoplasmic dynein 2 light intermediate chain 1 isoform X2 [K10417]
  DYNLL1 (102516593): dynein light chain 1, cytoplasmic [K10418]
  DYNLL2 (102508853): dynein light chain 2, cytoplasmic [K10418]
  DYNLRB2 (102511881): dynein light chain roadblock-type 2 isoform X1 [K10419]
  DYNLRB1 (102524047): dynein light chain roadblock-type 1 isoform X1 [K10419]
  DYNLT1 (102511206): dynein light chain Tctex-type 1 [K10420]
  DYNLT3 (102518333): dynein light chain Tctex-type 3 [K10420]
  116665355: dynein light chain Tctex-type 1-like [K10420]
  DYNLT2 (102512442): tctex1 domain-containing protein 3 [K25419]
  DYNLT4 (102506277): tctex1 domain-containing protein 4 [K25420]
  DYNLT5 (102522689): tctex1 domain-containing protein 1 [K25421]
  DNAH7 (102518700): dynein heavy chain 7, axonemal [K10408]
  DNAH5 (102509803): LOW QUALITY PROTEIN: dynein heavy chain 5, axonemal [K10408]
  DNAH6 (102507171): dynein heavy chain 6, axonemal [K10408]
  DNAH9 (102513082): LOW QUALITY PROTEIN: dynein heavy chain 9, axonemal [K10408]
  DNAH12 (102516457): dynein heavy chain 12, axonemal [K10408]
  DNAH8 (102518470): LOW QUALITY PROTEIN: dynein heavy chain 8, axonemal [K10408]
  DNAH10 (102520086): dynein heavy chain 10, axonemal [K10408]
  DNAH17 (102513136): LOW QUALITY PROTEIN: dynein heavy chain 17, axonemal [K10408]
  DNAH14 (102511164): dynein heavy chain 14, axonemal [K10408]
  DNAH2 (102508411): dynein heavy chain 2, axonemal [K10408]
  DNAH3 (102506868): LOW QUALITY PROTEIN: dynein heavy chain 3, axonemal [K10408]
  DNAH1 (102514536): dynein heavy chain 1, axonemal isoform X1 [K10408]
  DNAH11 (102518110): LOW QUALITY PROTEIN: dynein heavy chain 11, axonemal [K10408]
  DNAI1 (102521975): LOW QUALITY PROTEIN: dynein intermediate chain 1, axonemal [K10409]
  DNAI2 (102514425): dynein intermediate chain 2, axonemal isoform X1 [K11143]
  DNAI3 (102523699): WD repeat-containing protein 63 [K24722]
  DNAI4 (102507999): WD repeat-containing protein 78 isoform X1 [K24723]
  DNALI1 (102518938): axonemal dynein light intermediate polypeptide 1 [K10410]
  DNAL1 (102504852): dynein light chain 1, axonemal [K10411]
  DNAL4 (102509708): dynein light chain 4, axonemal isoform X1 [K10412]
  DCTN1 (102505844): dynactin subunit 1 isoform X1 [K04648]
  DCTN2 (102518272): dynactin subunit 2 isoform X1 [K10424]
  DCTN3 (102522650): dynactin subunit 3 [K10425]
  DCTN4 (102510178): dynactin subunit 4 [K10426]
  DCTN5 (102512500): dynactin subunit 5 [K10427]
  DCTN6 (102519298): dynactin subunit 6 [K10428]
  ACTR1B (102523981): beta-centractin isoform X1 [K16575]
  ACTR1A (102517533): alpha-centractin [K16575]
  ACTR10 (102509264): actin-related protein 10 isoform X1 [K16576]
  CAPZA1 (102518518): F-actin-capping protein subunit alpha-1 [K10364]
  CAPZA3 (102511599): F-actin-capping protein subunit alpha-3 [K10364]
  CAPZB (102507351): F-actin-capping protein subunit beta isoform X4 [K10365]
  BICDL2 (102513315): BICD family-like cargo adapter 2 isoform X1 [K16756]
  BICDL1 (102509715): BICD family-like cargo adapter 1 isoform X1 [K16756]
  HOOK3 (102511237): protein Hook homolog 3 isoform X1 [K16536]
  102522963: tubulin alpha-1B chain [K07374]
  TUBA1A (102523472): tubulin alpha-1A chain [K07374]
  102515991: tubulin alpha-1C chain [K07374]
  TUBA8 (102521054): tubulin alpha-8 chain isoform X1 [K07374]
  TUBA4A (102522237): tubulin alpha-4A chain [K07374]
  102512533: LOW QUALITY PROTEIN: tubulin alpha-1D chain [K07374]
  102508381: tubulin alpha chain [K07374]
  102505604: LOW QUALITY PROTEIN: tubulin alpha-1A chain [K07374]
  TUBAL3 (102518229): tubulin alpha chain-like 3 [K07374]
  102505031: tubulin alpha-3 chain [K07374]
  TUBB3 (102511248): tubulin beta-3 chain [K07375]
  TUBB2A (102514505): LOW QUALITY PROTEIN: tubulin beta-2A chain [K07375]
  102514940: LOW QUALITY PROTEIN: tubulin beta-2B chain [K07375]
  TUBB1 (102514277): tubulin beta-1 chain [K07375]
  TUBB4A (102522960): tubulin beta-4A chain [K07375]
  TUBB4B (102511603): LOW QUALITY PROTEIN: tubulin beta-4B chain [K07375]
  TUBB6 (102523678): tubulin beta-6 chain [K07375]
  TUBB (102506772): tubulin beta chain isoform X2 [K07375]
  TUBG1 (102523283): tubulin gamma-1 chain [K10389]
  102517906: tubulin gamma-2 chain [K10389]
  TUBD1 (102512144): tubulin delta chain isoform X1 [K10390]
  TUBE1 (102505985): tubulin epsilon chain isoform X1 [K10391]
  KIF5A (102518661): kinesin heavy chain isoform X3 [K10396; EC 5.6.1.3]
  KIF5B (102517013): kinesin-1 heavy chain isoform X1 [K10396; EC 5.6.1.3]
  KIF5C (102519328): kinesin heavy chain [K10396; EC 5.6.1.3]
  KLC2 (102510359): kinesin light chain 2 isoform X1 [K10407]
  KLC1 (102511669): kinesin light chain 1 isoform X1 [K10407]
  KLC3 (102523618): kinesin light chain 3 isoform X3 [K10407]
  KLC4 (102509206): kinesin light chain 4 isoform X1 [K10407]
  KIF3A (102515753): kinesin-like protein KIF3A isoform X1 [K10394]
  KIF3B (102508598): kinesin-like protein KIF3B [K20196]
  KIFAP3 (102523436): kinesin-associated protein 3 isoform X1 [K25388]
  KIF3C (102516126): kinesin-like protein KIF3C isoform X1 [K20197]
  KIF17 (102521822): kinesin-like protein KIF17 [K20198]
  KIF1A (102506444): LOW QUALITY PROTEIN: kinesin-like protein KIF1A [K10392]
  KIF1C (102512655): kinesin-like protein KIF1C [K10392]
  KIF1B (102508605): kinesin-like protein KIF1B isoform X1 [K10392]
  KIF13B (102509407): kinesin-like protein KIF13B isoform X1 [K17914]
  KIF13A (102513564): LOW QUALITY PROTEIN: kinesin-like protein KIF13A [K17914]
  KIF14 (102506389): kinesin-like protein KIF14 [K17915]
  KIF16B (102520362): kinesin-like protein KIF16B isoform X1 [K17916]
  STARD9 (102507674): stAR-related lipid transfer protein 9 isoform X1 [K16491]
  KIF4A (102513790): chromosome-associated kinesin KIF4A [K10395]
  KIF7 (102521126): kinesin-like protein KIF7 isoform X1 [K18806]
  KIF21B (102511102): kinesin-like protein KIF21B isoform X1 [K24185]
  KIF21A (102511386): LOW QUALITY PROTEIN: kinesin-like protein KIF21A [K24185]
  102509418: LOW QUALITY PROTEIN: kinesin-like protein KIF27 [K24186]
  KIF11 (102504765): kinesin-like protein KIF11 [K10398]
  KIF20A (102516012): kinesin-like protein KIF20A [K10402]
  KIF20B (102508370): kinesin-like protein KIF20B isoform X3 [K10402]
  KIF23 (102505498): kinesin-like protein KIF23 isoform X1 [K17387]
  CENPE (102514341): centromere-associated protein E isoform X1 [K11498]
  KIF18A (102511461): kinesin-like protein KIF18A [K10401]
  KIF18B (102506324): kinesin-like protein KIF18B [K26156]
  KIF19 (102514183): LOW QUALITY PROTEIN: kinesin-like protein KIF19 [K26157]
  102507469: kinesin-like protein KIF19 [K26157]
  KIF9 (102511985): kinesin-like protein KIF9 isoform X2 [K10397]
  KIF6 (102503867): kinesin-like protein KIF6 isoform X3 [K10397]
  KIF22 (102521651): kinesin-like protein KIF22 [K10403]
  KIF26B (102508538): kinesin-like protein KIF26B isoform X1 [K10404]
  KIF26A (106730037): LOW QUALITY PROTEIN: kinesin-like protein KIF26A [K10404]
  KIF12 (102504011): kinesin-like protein KIF12 isoform X1 [K10399]
  KIF15 (102508720): LOW QUALITY PROTEIN: kinesin-like protein KIF15 [K10400]
  KIF2C (102512978): kinesin-like protein KIF2C [K10393]
  KIF24 (102520758): LOW QUALITY PROTEIN: kinesin-like protein KIF24 [K10393]
  KIF2A (102506754): kinesin-like protein KIF2A isoform X1 [K10393]
  KIF2B (102516312): kinesin-like protein KIF2B [K10393]
  KIFC1 (102515246): kinesin-like protein KIFC1 isoform X1 [K10405; EC 5.6.1.4]
  KIFC3 (102517608): kinesin-like protein KIFC3 isoform X1 [K10406]
  KIFC2 (102506832): kinesin-like protein KIFC2 isoform X1 [K10406]
  KIF25 (102514545): kinesin-like protein KIF25 isoform X1 [K18627]
  MYO1H (102515128): unconventional myosin-Ih [K10356]
  MYO1G (102504286): unconventional myosin-Ig isoform X1 [K10356]
  MYO1E (102523578): unconventional myosin-Ie [K10356]
  MYO1B (102509267): unconventional myosin-Ib isoform X1 [K10356]
  MYO1A (102509782): LOW QUALITY PROTEIN: unconventional myosin-Ia [K10356]
  MYO1D (102515533): unconventional myosin-Id isoform X1 [K10356]
  MYO1F (102523931): unconventional myosin-If isoform X1 [K10356]
  MYO1C (102513502): unconventional myosin-Ic isoform X2 [K10356]
  MYO3B (102522763): myosin-IIIb [K08834; EC 2.7.11.1]
  MYO3A (102508952): LOW QUALITY PROTEIN: myosin-IIIa [K08834; EC 2.7.11.1]
  MYO5B (102510976): LOW QUALITY PROTEIN: unconventional myosin-Vb [K10357]
  MYO5C (102510434): unconventional myosin-Vc isoform X1 [K10357]
  MYO5A (102509893): unconventional myosin-Va isoform X1 [K10357]
  MYO6 (102510446): unconventional myosin-VI isoform X1 [K10358]
  MYO7A (102514010): LOW QUALITY PROTEIN: unconventional myosin-VIIa [K10359]
  MYO7B (102512569): unconventional myosin-VIIb isoform X1 [K21868]
  MYO9A (102512046): LOW QUALITY PROTEIN: unconventional myosin-IXa [K10360]
  MYO9B (102521353): unconventional myosin-IXb isoform X1 [K10360]
  MYO10 (102517429): LOW QUALITY PROTEIN: unconventional myosin-X [K12559]
  MYO15A (102509619): unconventional myosin-XV [K10361]
  MYO15B (102505079): LOW QUALITY PROTEIN: myosin XVB [K10361]
  MYO16 (102512677): unconventional myosin-XVI [K17481]
  MYO18B (102504935): unconventional myosin-XVIIIb isoform X1 [K10362]
  MYO18A (102505537): unconventional myosin-XVIIIa isoform X1 [K10362]
  MYO19 (102508303): unconventional myosin-XIX isoform X8 [K25838]
  MYH1 (102508086): myosin-1 [K24220]
  MYH8 (102507574): LOW QUALITY PROTEIN: myosin-8 [K24220]
  MYH2 (102510524): myosin-2 [K24220]
  102510919: LOW QUALITY PROTEIN: myosin-3 [K24220]
  MYH7B (102505990): myosin-7B [K24220]
  MYH15 (102510247): myosin-15 [K24220]
  102507826: LOW QUALITY PROTEIN: myosin-4 [K24220]
  102507296: myosin-13 [K24220]
  MYH6 (102504269): myosin-6 isoform X1 [K17751]
  102514829: LOW QUALITY PROTEIN: myosin-7 [K17751]
  MYH14 (102524206): myosin-14 isoform X1 [K10352]
  MYH10 (102520731): LOW QUALITY PROTEIN: myosin-10 [K10352]
  MYH9 (102520349): LOW QUALITY PROTEIN: myosin-9 [K10352]
  MYH11 (102508342): myosin-11 isoform X2 [K10352]
  MYL1 (102515373): myosin light chain 1/3, skeletal muscle isoform isoform X1 [K05738]
  MYL3 (102513520): myosin light chain 3 [K12749]
  MYL4 (102511774): myosin light chain 4 isoform X2 [K12750]
  MYL6B (102508255): myosin light chain 6B isoform X1 [K12751]
  MYL6 (102507851): myosin light polypeptide 6 isoform X2 [K12751]
  MYL2 (102509636): myosin regulatory light chain 2, ventricular/cardiac muscle isoform [K10351]
  MYL5 (102509719): myosin light chain 5 [K12753]
  MYL7 (102524212): myosin regulatory light chain 2, atrial isoform [K12754]
  MYL9 (102517225): myosin regulatory light polypeptide 9 [K12755]
  MYL10 (102506727): myosin regulatory light chain 10 [K12756]
  102511070: myosin regulatory light polypeptide 9 isoform X1 [K12757]
  102510666: myosin regulatory light chain 12B [K12757]
  MYL11 (102520437): myosin regulatory light chain 2, skeletal muscle isoform [K12758]
  ACTA1 (102507445): actin, alpha skeletal muscle [K10354]
  ACTA2 (102516380): actin, aortic smooth muscle isoform X1 [K12313]
  ACTC1 (102524504): actin, alpha cardiac muscle 1 [K12314]
  ACTG2 (102523114): actin, gamma-enteric smooth muscle [K12315]
  ACTB (102514032): actin, cytoplasmic 1 [K05692]
  102509393: actin, cytoplasmic 1 [K05692]
  102516333: LOW QUALITY PROTEIN: actin, clone 302 [K05692]
  116660822: actin, cytoplasmic 1-like isoform X1 [K05692]
  ACTG1 (102519581): actin, cytoplasmic 2 [K05692]
  TNNC1 (102515914): troponin C, slow skeletal and cardiac muscles [K05865]
  TNNI1 (102517809): troponin I, slow skeletal muscle [K10371]
  TNNT1 (102512153): troponin T, slow skeletal muscle isoform X1 [K10372]
  TNNC2 (102518537): troponin C, skeletal muscle [K12042]
  TNNI2 (116666558): troponin I, fast skeletal muscle [K12043]
  TNNI3 (102512551): troponin I, cardiac muscle isoform X1 [K12044]
  TPM1 (102518192): tropomyosin alpha-1 chain isoform X1 [K10373]
  TPM2 (102505904): tropomyosin beta chain isoform X1 [K10374]
  TPM3 (102518235): tropomyosin alpha-3 chain isoform X4 [K09290]
  TPM4 (102517416): tropomyosin alpha-4 chain isoform X1 [K10375]
